One subsystem of AGORA2 Alkalibaculum bacchi DSM 22112 Ga0244545 101, a genome-scale metabolic model of Alkalibaculum bacchi DSM 22112 Ga0244545 101, version 2.01: 5 reactions and 11 genes.

1. glutamate racemase, EC 5.1.1.3
   D-Glutamate ⇌ L-glutamate  (cytosol)
   Genes: DES36_RS04315

2. Glutamine Synthetase, EC 6.3.1.2
   ATP + L-glutamate + Ammonium → ADP + L-glutamine + H+ + phosphate  (cytosol)
   Genes: DES36_RS02205 or (DES36_RS00390 or DES36_RS12840)

3. glutaminase, EC 1.4.1.13, 1.4.7.1, 3.5.1.2, 3.5.1.38, 4.3.3.6, 6.3.4.2, 6.3.5.2, 6.3.5.4, 6.3.5.5
   L-glutamine + H2O → L-glutamate + Ammonium  (cytosol)
   Genes: DES36_RS00045

4. glutamate dehydrogenase (NADP), EC 1.4.1.4
   L-glutamate + H2O + NADP+ ⇌ 2-Oxoglutarate + H+ + NADPH + Ammonium  (cytosol)
   Genes: DES36_RS07615

5. L-Glutamate:NADP+ oxidoreductase (transaminating), EC 1.4.1.13
   2 L-glutamate + NADP+ ⇌ 2-Oxoglutarate + L-glutamine + H+ + NADPH  (cytosol)
   Genes: (DES36_RS02210 or DES36_RS07565 or DES36_RS06145) and (DES36_RS07975 or DES36_RS02215)

Genes: DES36_RS02205, DES36_RS00390, DES36_RS12840, DES36_RS07615, DES36_RS00045, DES36_RS02210, DES36_RS07565, DES36_RS06145, DES36_RS07975, DES36_RS02215, DES36_RS04315

Subsystem: Glutamate metabolism